Organism: Brachypodium distachyon
Source: BrachypodiumCyc table of 20230103 (computationally predicted pathway/genome database)

Reaction steps:
1. ammonium + L-glutamate + ATP => H+ + L-glutamine + ADP + phosphate (EC 6.3.1.2)
   enzyme: glutamine synthetase, encoded by Bradi1g11450, Bradi1g69530, Bradi3g27877, Bradi3g59970, Bradi5g24550
2. L-glutamine + 2-oxoglutarate + NADH + H+ => 2 L-glutamate + NAD+ (EC 1.4.1.14)
   enzyme: glutamate synthase, encoded by Bradi2g17192, Bradi2g46670

Genes (7): Bradi1g11450, Bradi1g69530, Bradi3g27877, Bradi3g59970, Bradi5g24550, Bradi2g17192, Bradi2g46670

The pathway described above is: ammonia assimilation cycle I

Identifier: PWY-6963
Synonyms: GS/GOGAT pathway
Pathway class: Ammonia Assimilation
Part of: superpathway of ammonia assimilation (plants)
Sub-pathways: L-glutamine biosynthesis I; L-glutamate biosynthesis IV
Evidence in the reference record: computational

Summary (from the reference record of this pathway):
The primary nitrogen assimilation routes in photosynthetic eukaryotes and prokaryotes are nitrogen fixation, nitrate assimilation, and ammonia assimilation. Ammonia is liberated by photorespiration, protein and amino acid metabolism, and the breakdown of nitrogen transport compounds. The rate of ammonia generation during photorespiration is about 10 times the rate of nitrate assimilation. The ammonia released from photorespiration is immediately re-assimilated via the ammonia assimilation cycle. The net result of this cycle is the conversion of one molecule of ammonia to one molecule of glutamate at the expense of one ATP molecule. The pathway includes two steps catalyzed by glutamine synthetase (GS) and glutamate synthase (also known as glutamine oxoglutarate aminotansferase or GOGAT), and thus is often referred to as the GS/GOGAT pathway. Two types of GOGAT are known in photosynthetic organisms - NADH-dependent, and ferredoxin-dependent. NADH-GOGAT is found in the nucleus of vascular plants, fungi, and diatoms. The ferredoxin-dependent enzyme is only found in Cyanobacteria and photosynthetic eukaryotes (see ammonia assimilation cycle II). An NADPH-dependent version of GOGAT is found in non-photosynthetic bacteria and archaea (see ammonia assimilation cycle III).
